A KEGG organism pathway
Organism: Agrilus planipennis (emerald ash borer) (Eukaryotes > Animals > Insects > Coleoptera)
Genes are placed on KEGG's reference pathway by orthology. The organism may not use every step.

Genes
Egfr (108735607): epidermal growth factor receptor isoform X1 [K04361; EC 2.7.10.1]
112904058: epidermal growth factor receptor-like [K04361; EC 2.7.10.1]
108734552: scavenger receptor class B member 1 [K13885]
108737172: CD82 antigen isoform X1 [K06508]
108742610: lysosome-associated membrane glycoprotein 1 isoform X1 [K06528]
108737005: venom dipeptidyl peptidase 4 [K01278; EC 3.4.14.5]
ome (108738717): venom dipeptidyl peptidase 4 isoform X1 [K01278; EC 3.4.14.5]
ALiX (108741087): programmed cell death 6-interacting protein [K12200]
108740597: IST1 homolog [K19476]
Chmp1 (108734138): charged multivesicular body protein 1b [K12197]
shrb (108738885): charged multivesicular body protein 4c [K12194]
108740129: charged multivesicular body protein 7 isoform X1 [K15053]
108736430: vacuolar protein sorting-associated protein 4 [K12196]
Vps4 (108744212): vacuolar protein sorting-associated protein 4B [K12196]
108736714: CD63 antigen [K06497]
108738073: CD63 antigen-like [K06497]
108740079: tetraspanin-9-like [K06497]
108744329: CD63 antigen [K06497]
TSG101 (108734069): tumor susceptibility gene 101 protein isoform X1 [K12183]

This pathway is Virion - Hepatitis viruses - Agrilus planipennis (emerald ash borer).
KEGG pathway apln03272
Class: Genetic Information Processing > Information processing in viruses
